Do027187.1 targets (part 2 of 2)
Dichanthelium oligosanthes, PlantRegMap

Method: promoter motif matches that lie in conserved elements or pass the FunTFBS conservation filter

Targets with a motif in a conserved element, continued:
Do028548.1 Do012298.1 Do026116.1 Do015137.1 Do029390.1 Do003487.1 Do017165.1 Do008997.1 Do003459.1 Do011541.1 Do015440.1 Do003033.1 Do003503.1 Do008869.1 Do002861.1 Do000280.1 Do013648.1 Do000373.1 Do012640.1 Do002842.1 Do002989.1 Do012867.1 Do004391.1 Do010357.1 Do025821.1
Do001771.1 Do015112.1 Do014295.1 Do000129.1 Do002124.1 Do001282.1 Do020337.1 Do028682.1 Do016582.1 Do021539.1 Do024775.1 Do022951.1 Do018489.1 Do012857.1 Do021285.1 Do018690.1 Do005115.1 Do019878.1 Do011722.1 Do008944.1 Do021631.1 Do004824.1 Do008367.1 Do007229.1 Do008959.1
Do018283.1 Do029520.1 Do010208.1 Do022034.1 Do001738.1 Do027463.1 Do007036.1 Do029494.1 Do001504.1 Do023243.1 Do025072.1 Do021949.1 Do012425.1 Do020851.1 Do001892.1 Do016131.1 Do014101.1 Do013395.1 Do029310.1 Do005076.1 Do023958.1 Do002951.1 Do024910.1 Do026877.1 Do015153.1
Do001603.1 Do027354.1 Do003092.1 Do023809.1 Do002623.1 Do010228.1 Do026947.1 Do008505.1 Do006419.1 Do012913.1 Do021674.1 Do007224.1 Do013493.1 Do016847.1 Do025595.1 Do007649.1 Do017681.1 Do003583.1 Do011010.1 Do015439.1 Do028811.1 Do009271.1 Do010524.1 Do003983.1 Do002200.1
Do024193.1 Do002883.1 Do009351.1 Do014616.1 Do019056.1 Do005550.1 Do005247.1 Do014060.1 Do014080.1 Do015854.1 Do027977.1 Do020305.1 Do009382.1 Do001334.1 Do012705.1 Do019018.1 Do023219.1 Do019136.1 Do028796.1 Do008226.1 Do018021.1 Do023923.1 Do020467.1 Do029354.1 Do001927.1
Do001006.1 Do007587.1 Do022373.1 Do018296.1 Do000815.1 Do009312.1 Do021494.1 Do006604.1 Do028874.1 Do005691.1 Do015919.1 Do012259.1 Do010455.1 Do023961.1 Do019832.1 Do005593.1 Do017761.1 Do025161.1 Do018351.1 Do009276.1 Do002332.1 Do024715.1 Do017207.1 Do010118.1 Do028356.1
Do013324.1 Do025405.1 Do019885.1 Do018948.1 Do010852.1 Do010720.1 Do011088.1 Do006273.1 Do003778.1 Do019860.1 Do006195.1 Do019500.1 Do012156.1 Do020888.1 Do012762.1 Do003893.1 Do011031.1 Do021880.1 Do013065.1 Do003496.1 Do003823.1 Do029256.1 Do024735.1 Do025166.1 Do009500.1
Do001675.1 Do028913.1 Do014802.1 Do011412.1 Do007602.1 Do004969.1 Do011879.1 Do029239.1 Do008043.1 Do008262.1 Do019147.1 Do029486.1 Do010286.1 Do024385.1 Do011243.1 Do008096.1 Do018008.1 Do016495.1 Do017591.1 Do022707.1 Do018298.1 Do011616.1 Do015412.1 Do025611.1 Do012704.1
Do008510.1 Do005960.1 Do027577.1 Do001925.1 Do019593.1 Do020859.1 Do008545.1 Do008058.1 Do018158.1 Do020511.1 Do011204.1 Do005499.1 Do013851.1 Do009851.1 Do024999.1 Do018170.1 Do029612.1 Do018452.1 Do009204.1 Do014825.1 Do002985.1 Do007800.1 Do025032.1 Do024013.1 Do006781.1
Do010603.1 Do004630.1 Do021666.1 Do000633.1 Do001268.1 Do010655.1 Do023600.1 Do002342.1 Do006294.1 Do016335.1 Do024907.1 Do007567.1 Do023328.1 Do008205.1 Do004792.1 Do020404.1 Do000598.1 Do016010.1 Do000516.1 Do005207.1 Do013384.1 Do020438.1 Do008109.1 Do026619.1 Do015270.1
Do013923.1 Do004860.1 Do023224.1 Do007710.1 Do026549.1 Do017464.1 Do024572.1 Do026274.1 Do024846.1 Do016232.1 Do009526.1 Do019298.1 Do012529.1 Do005200.1 Do007314.1 Do015691.1 Do024231.1 Do001472.1 Do016584.1 Do020799.1 Do018982.1 Do011621.1 Do015904.1 Do011764.1 Do000526.1
Do010688.1 Do005010.1 Do028834.1 Do025556.1 Do010744.1 Do005556.1 Do025776.1 Do018014.1 Do024893.1 Do001030.1 Do009874.1 Do000970.1 Do024009.1 Do001374.1 Do003545.1 Do019499.1 Do015146.1 Do028886.1 Do018975.1 Do001709.1 Do009776.1 Do008988.1 Do018142.1 Do000938.1 Do025643.1
Do022491.1 Do011428.1 Do001671.1 Do019406.1 Do029712.1 Do002877.1 Do008833.1 Do025453.1 Do020475.1 Do017834.1 Do003751.1 Do014973.1 Do021847.1 Do011338.1 Do005531.1 Do005527.1 Do019155.1 Do000624.1 Do020366.1 Do025044.1 Do023634.1 Do010492.1 Do015523.1 Do020829.1 Do014662.1
Do012960.1 Do009689.1 Do008389.1 Do007513.1 Do006099.1 Do008804.1 Do018851.1 Do002130.1 Do010446.1 Do015021.1 Do014421.1 Do006079.1 Do023810.1 Do018120.1 Do002805.1 Do026406.1 Do027519.1 Do021738.1 Do022682.1 Do011531.1 Do008492.1 Do003121.1 Do012736.1 Do010777.1 Do025219.1
Do027871.1 Do008992.1 Do028490.1 Do016038.1 Do000144.1 Do024047.1 Do028932.1 Do022912.1 Do011019.1 Do026299.1 Do017453.1 Do004575.1 Do004837.1 Do010142.1 Do015427.1 Do027685.1 Do005648.1 Do016268.1 Do006513.1 Do028346.1 Do001924.1 Do022142.1 Do015864.1 Do013884.1 Do020496.1
Do021111.1 Do004907.1 Do016079.1 Do001454.1 Do018297.1 Do019188.1 Do025227.1 Do015034.1 Do007978.1 Do004092.1 Do011099.1 Do003460.1 Do007622.1 Do001164.1 Do023017.1 Do010903.1 Do022606.1 Do023132.1 Do009562.1 Do010897.1 Do026751.1 Do001496.1 Do016095.1 Do003841.1 Do005797.1
Do021164.1 Do010812.1 Do026762.1 Do002837.1 Do015292.1 Do023124.1 Do021997.1 Do005155.1 Do017866.1 Do025901.1 Do008824.1 Do017490.1 Do021935.1 Do011921.1 Do025238.1 Do007085.1 Do026519.1 Do000645.1 Do025152.1 Do029529.1 Do012516.1 Do023619.1 Do023575.1 Do008801.1 Do001123.1
Do013131.1 Do023293.1 Do002269.1 Do023064.1 Do010626.1 Do012637.1 Do016066.1 Do004541.1 Do006714.1 Do026123.1 Do015978.1 Do006637.1 Do020733.1 Do008717.1 Do017520.1 Do013865.1 Do018392.1 Do011990.1 Do015971.1 Do015988.1 Do015747.1 Do024825.1 Do010178.1 Do017366.1 Do018280.1
Do009369.1 Do006725.1 Do003590.1 Do015324.1 Do002127.1 Do007530.1 Do003320.1 Do008167.1 Do004054.1 Do015999.1 Do005510.1 Do024867.1 Do002802.1 Do019196.1 Do008867.1 Do018425.1 Do017737.1 Do005894.1 Do010029.1 Do026304.1 Do005677.1 Do008012.1 Do004774.1 Do009508.1 Do010341.1
Do020380.1 Do023151.1 Do000635.1 Do000350.1 Do018928.1 Do025823.1 Do023247.1 Do009255.1 Do017580.1 Do022998.1 Do001561.1 Do018130.1 Do006539.1 Do011551.1 Do014327.1 Do007038.1 Do013554.1 Do013986.1 Do003379.1 Do009838.1 Do016282.1 Do003006.1 Do018775.1 Do023448.1 Do005460.1
Do003950.1 Do017435.1 Do014737.1 Do001930.1 Do018440.1 Do023382.1 Do023919.1 Do019385.1 Do015463.1 Do001079.1 Do011410.1 Do015741.1 Do010243.1 Do014944.1 Do029126.1 Do025153.1 Do017512.1 Do004938.1 Do015722.1 Do005585.1 Do002371.1 Do019357.1 Do019395.1 Do022023.1 Do025685.1
Do008544.1 Do025163.1 Do025239.1 Do002238.1 Do000218.1 Do027893.1 Do008625.1 Do007666.1 Do017154.1 Do007216.1 Do025307.1 Do025198.1 Do001676.1 Do011335.1 Do020391.1 Do020168.1 Do004347.1 Do015759.1 Do014857.1 Do009324.1 Do025368.1 Do024734.1 Do015111.1 Do008470.1 Do020157.1
Do017023.1 Do001239.1 Do019491.1 Do022567.1 Do018689.1 Do020523.1 Do019546.1 Do002751.1 Do022793.1 Do017180.1 Do015446.1 Do002384.1 Do012991.1 Do005235.1 Do006413.1 Do026608.1 Do011815.1 Do001645.1 Do000463.1 Do003477.1 Do013451.1 Do011285.1 Do001923.1 Do007372.1 Do000525.1
Do024276.1 Do007069.1 Do023201.1 Do009774.1 Do001170.1 Do020773.1 Do012341.1 Do005030.1 Do025760.1 Do006498.1 Do011077.1 Do017689.1 Do013763.1 Do018671.1 Do023410.1 Do014203.1 Do023450.1 Do000643.1 Do007739.1 Do022100.1 Do017396.1 Do021741.1 Do019342.1 Do003087.1 Do014136.1
Do024541.1 Do016023.1 Do006547.1 Do008469.1 Do015286.1 Do007137.1 Do013140.1 Do011832.1 Do025495.1 Do026260.1 Do011332.1 Do015597.1 Do004800.1 Do019410.1 Do002529.1 Do018105.1 Do004959.1 Do005412.1 Do025917.1 Do008914.1 Do006708.1 Do002103.1 Do024836.1 Do018318.1 Do002486.1
Do025306.1 Do008377.1 Do016805.1 Do012505.1 Do014011.1 Do019405.1 Do012483.1 Do006335.1 Do023561.1 Do029306.1 Do027022.1 Do027407.1 Do022522.1 Do000494.1 Do004026.1 Do021376.1 Do011609.1 Do017125.1 Do017127.1 Do011038.1 Do013907.1 Do022179.1 Do028159.1 Do003543.1 Do008203.1
Do015369.1 Do006619.1 Do003776.1 Do014523.1 Do011168.1 Do021266.1 Do013642.1 Do026557.1 Do026496.1 Do013111.1 Do028798.1 Do003170.1 Do026525.1 Do001836.1 Do006930.1 Do021094.1 Do015590.1 Do020663.1 Do002756.1 Do028382.1 Do019596.1 Do020865.1 Do002151.1 Do013212.1 Do001691.1
Do004010.1 Do022773.1 Do028936.1 Do004398.1 Do015044.1 Do003358.1 Do023072.1 Do000751.1 Do020248.1 Do023741.1 Do015588.1 Do026209.1 Do009635.1 Do013439.1 Do024670.1 Do020345.1 Do002358.1 Do028590.1 Do012034.1 Do011943.1 Do027413.1 Do028119.1 Do024135.1 Do002833.1 Do003382.1
Do004008.1 Do026763.1 Do020750.1 Do027368.1 Do004994.1 Do018109.1 Do024990.1 Do006553.1 Do026660.1 Do019290.1 Do019899.1 Do003414.1 Do024740.1 Do003389.1 Do007879.1 Do013649.1 Do002699.1 Do000756.1 Do021436.1 Do014872.1 Do008057.1 Do000575.1 Do028765.1 Do006411.1 Do004091.1
Do015025.1 Do005912.1 Do028513.1 Do015623.1 Do015194.1 Do018876.1 Do013566.1 Do020061.1 Do024489.1 Do022693.1 Do008284.1 Do000803.1 Do014465.1 Do027159.1 Do013181.1 Do024528.1 Do003340.1 Do013632.1 Do010909.1 Do028914.1 Do013466.1 Do021953.1 Do018615.1 Do020074.1 Do025622.1
Do000924.1 Do020329.1 Do025724.1 Do010582.1 Do020145.1 Do008049.1 Do011884.1 Do030061.1 Do024838.1 Do014455.1 Do011046.1 Do006314.1 Do005557.1 Do000697.1 Do006201.1 Do020885.1 Do003070.1 Do005819.1 Do016249.1 Do005696.1 Do020364.1 Do021569.1 Do000737.1 Do015343.1 Do001467.1
Do027730.1 Do004833.1 Do017241.1 Do011836.1 Do017924.1 Do007070.1 Do016287.1 Do022385.1 Do018998.1 Do014870.1 Do017234.1 Do003559.1 Do025963.1 Do004840.1 Do028354.1 Do011781.1 Do014890.1 Do009859.1 Do018198.1 Do013970.1 Do022898.1 Do004778.1 Do006096.1 Do014131.1 Do002571.1
Do010925.1 Do009592.1 Do014822.1 Do021574.1 Do010394.1 Do007235.1 Do016459.1 Do002612.1 Do010454.1 Do003711.1 Do001159.1 Do003040.1 Do010828.1 Do008110.1 Do005411.1 Do008595.1 Do019072.1 Do015391.1 Do028147.1 Do008135.1 Do021800.1 Do019949.1 Do001704.1 Do015307.1 Do026564.1
Do027285.1 Do005779.1 Do024768.1 Do024015.1 Do000231.1 Do002426.1 Do008842.1 Do025754.1 Do000517.1 Do001864.1 Do015701.1 Do021392.1 Do003425.1 Do006209.1 Do005208.1 Do002278.1 Do000171.1 Do005473.1 Do005267.1 Do002129.1 Do008874.1 Do018126.1 Do000619.1 Do021757.1 Do002564.1
Do021470.1 Do006943.1 Do013928.1 Do028651.1 Do002920.1 Do002944.1 Do013543.1 Do009746.1 Do027278.1 Do027606.1 Do014318.1 Do010218.1 Do021761.1 Do015145.1 Do006546.1 Do007954.1 Do019192.1 Do001968.1 Do026705.1 Do002276.1 Do009014.1 Do024418.1 Do013697.1 Do015047.1 Do003732.1
Do006295.1 Do009244.1 Do026684.1 Do004501.1 Do013338.1 Do022261.1 Do004219.1 Do015367.1 Do024010.1 Do023040.1 Do020601.1 Do008315.1 Do023029.1 Do013368.1 Do028043.1 Do006650.1 Do013147.1 Do005432.1 Do016779.1 Do014753.1 Do010268.1 Do022713.1 Do004122.1 Do025708.1 Do015016.1
Do014230.1 Do023555.1 Do000719.1 Do000960.1 Do000706.1 Do002193.1 Do005862.1 Do002664.1 Do007624.1 Do009899.1 Do014127.1 Do029412.1 Do014419.1 Do023226.1 Do010783.1 Do023180.1 Do019932.1 Do011544.1 Do017690.1 Do027222.1 Do011723.1 Do025817.1 Do002982.1 Do007903.1 Do021000.1
Do015201.1 Do010055.1 Do000592.1 Do022461.1 Do003897.1 Do015389.1 Do007757.1 Do008969.1 Do026759.1 Do018892.1 Do003046.1 Do007274.1 Do002143.1 Do021130.1 Do017085.1 Do015181.1 Do026102.1 Do017299.1 Do015470.1 Do002893.1 Do013321.1 Do010950.1 Do024347.1 Do014645.1 Do012827.1
Do011918.1 Do006839.1 Do009424.1 Do005303.1 Do018815.1 Do011483.1 Do000650.1 Do010023.1 Do022017.1 Do012782.1 Do029493.1 Do001485.1 Do019220.1 Do000818.1 Do017293.1 Do025424.1 Do006755.1 Do023648.1 Do013160.1 Do005898.1 Do004457.1 Do018886.1 Do009565.1 Do000206.1 Do013134.1
Do000879.1 Do018015.1 Do000603.1 Do010946.1 Do006316.1 Do007920.1 Do024380.1 Do026408.1 Do010929.1 Do014108.1 Do029953.1 Do015993.1 Do020171.1 Do004942.1 Do021648.1 Do015257.1 Do023843.1 Do001192.1 Do003370.1 Do019542.1 Do019924.1 Do007588.1 Do005535.1 Do004780.1 Do018411.1
Do022811.1 Do025295.1 Do012222.1 Do025607.1 Do027825.1 Do011209.1 Do011635.1 Do008513.1 Do009304.1 Do021261.1 Do007114.1 Do003240.1 Do016708.1 Do024208.1 Do011560.1 Do007866.1 Do006799.1 Do021560.1 Do001037.1 Do009141.1 Do011186.1 Do020258.1 Do014494.1 Do019208.1 Do017228.1
Do003808.1 Do024068.1 Do001960.1 Do029996.1 Do022063.1 Do012236.1 Do026108.1 Do016886.1 Do013428.1 Do018409.1 Do012823.1 Do014575.1 Do019709.1 Do027487.1 Do017565.1 Do006996.1 Do026542.1 Do003620.1 Do003663.1 Do014001.1 Do029277.1 Do014694.1 Do025668.1 Do024776.1 Do015273.1
Do012777.1 Do006699.1 Do013114.1 Do016003.1 Do005554.1 Do001269.1 Do028395.1 Do023217.1 Do014162.1 Do014557.1 Do006304.1 Do006578.1 Do009334.1 Do000657.1 Do016092.1 Do003800.1 Do008066.1 Do002422.1 Do000712.1 Do014489.1 Do024720.1 Do001906.1 Do003727.1 Do013479.1 Do013334.1
Do006480.1 Do008665.1 Do015067.1 Do018052.1 Do012047.1 Do012620.1 Do001902.1 Do005087.1 Do006150.1 Do000615.1 Do000608.1 Do026238.1 Do014669.1 Do029304.1 Do001578.1 Do019971.1 Do010485.1 Do002539.1 Do023557.1 Do023588.1 Do020965.1 Do023652.1 Do005351.1 Do011736.1 Do007182.1
Do021014.1 Do000632.1 Do011638.1 Do002442.1 Do015456.1 Do004906.1 Do024936.1 Do000973.1 Do000864.1 Do014069.1 Do019863.1 Do016353.1 Do024657.1 Do002909.1 Do002397.1 Do015084.1 Do028434.1 Do013936.1 Do022709.1 Do003406.1 Do005563.1 Do000334.1 Do003667.1 Do014659.1 Do017694.1
Do012673.1 Do001707.1 Do010951.1 Do024978.1 Do013573.1 Do006226.1 Do005876.1 Do026956.1 Do026065.1 Do008741.1 Do011375.1 Do012847.1 Do016009.1 Do024523.1 Do026785.1 Do009811.1 Do009944.1 Do014628.1 Do002671.1 Do011042.1 Do006324.1 Do008350.1 Do016922.1 Do008657.1 Do013602.1
Do010147.1 Do000256.1 Do017335.1 Do006815.1 Do008621.1 Do008516.1 Do024164.1 Do028081.1 Do018437.1 Do013564.1 Do006390.1 Do014025.1 Do005874.1 Do023451.1 Do011505.1 Do023664.1 Do005922.1 Do029873.1 Do016310.1 Do006285.1 Do016225.1 Do000644.1 Do025617.1 Do000720.1 Do013480.1
Do010230.1 Do019650.1 Do012457.1 Do016768.1 Do020560.1 Do006359.1 Do008933.1 Do000986.1 Do010310.1 Do001964.1 Do018082.1 Do010136.1 Do022281.1 Do018779.1 Do005296.1 Do023317.1 Do006397.1 Do003155.1 Do017712.1 Do011383.1 Do024429.1 Do019858.1 Do006238.1 Do003022.1 Do018277.1
Do005103.1 Do002501.1 Do020076.1 Do004332.1 Do006236.1 Do001069.1 Do011148.1 Do017868.1 Do002312.1 Do018903.1 Do002045.1 Do021820.1 Do019118.1 Do026719.1 Do017819.1 Do026562.1 Do023320.1 Do025854.1 Do021521.1 Do004619.1 Do026271.1 Do004822.1 Do007769.1 Do003959.1 Do002131.1
Do015173.1 Do026961.1 Do007389.1 Do014581.1 Do028068.1 Do016039.1 Do001971.1 Do006424.1 Do003601.1 Do000223.1 Do005324.1 Do013260.1 Do007040.1 Do017295.1 Do026889.1 Do016620.1 Do026992.1 Do020675.1 Do019092.1 Do025799.1 Do012334.1 Do017878.1 Do018718.1 Do009857.1 Do021903.1
Do017798.1 Do012544.1 Do006961.1 Do004626.1 Do001664.1 Do013418.1 Do004765.1 Do015015.1 Do016084.1 Do015282.1 Do007184.1 Do013622.1 Do009628.1 Do005047.1 Do015821.1 Do003368.1 Do006341.1 Do026088.1 Do002477.1 Do023605.1 Do024538.1 Do019386.1 Do011785.1 Do025126.1 Do005008.1
Do022113.1 Do016385.1 Do022471.1 Do026031.1 Do016134.1 Do011597.1 Do007850.1 Do005278.1 Do001857.1 Do010935.1 Do012158.1 Do008098.1 Do001109.1 Do021198.1 Do025979.1 Do003299.1 Do009525.1 Do010190.1 Do020617.1 Do025626.1 Do017105.1 Do001871.1 Do000852.1 Do001523.1 Do019026.1
Do024791.1 Do012460.1 Do009308.1 Do018862.1 Do014880.1 Do021445.1 Do011755.1 Do017427.1 Do018759.1 Do006729.1 Do018651.1 Do003705.1 Do000266.1 Do014769.1 Do019851.1 Do008330.1 Do017343.1 Do004399.1 Do011692.1 Do012697.1 Do012711.1 Do018872.1 Do019841.1 Do012190.1 Do014070.1
Do017718.1 Do017699.1 Do020093.1 Do011665.1 Do008732.1 Do008519.1 Do018112.1 Do016146.1 Do007576.1 Do005866.1 Do023625.1 Do006108.1 Do003900.1 Do003441.1 Do008044.1 Do001626.1 Do003318.1 Do006671.1 Do013816.1 Do009484.1 Do026844.1 Do008099.1 Do018259.1 Do015387.1 Do008375.1
Do018141.1 Do025168.1 Do012554.1 Do006237.1 Do000844.1 Do002801.1 Do022065.1 Do008693.1 Do022619.1 Do024668.1 Do014911.1 Do014065.1 Do003547.1 Do024917.1 Do011346.1 Do015038.1 Do026176.1 Do016778.1 Do014116.1 Do004737.1 Do007086.1 Do014478.1 Do017390.1 Do009248.1 Do024885.1
Do002555.1 Do011641.1 Do017325.1 Do029056.1 Do014239.1 Do012365.1 Do021601.1 Do003954.1 Do009105.1 Do011761.1 Do001655.1 Do017201.1 Do000254.1 Do011730.1 Do000394.1 Do019303.1 Do009285.1 Do015294.1 Do016611.1 Do017372.1 Do003647.1 Do008748.1 Do006531.1 Do019309.1 Do004004.1
Do021465.1 Do010073.1 Do014051.1 Do021149.1 Do005417.1 Do015990.1 Do003924.1 Do006908.1 Do011595.1 Do011735.1 Do019222.1 Do009198.1 Do025665.1 Do012625.1 Do004224.1 Do005433.1 Do010119.1 Do018380.1 Do010553.1 Do011391.1 Do023703.1 Do002570.1 Do008386.1 Do000469.1 Do015211.1
Do026867.1 Do018492.1 Do009858.1 Do021721.1 Do019540.1 Do005662.1 Do020457.1 Do009792.1 Do011358.1 Do007002.1 Do029248.1 Do017152.1 Do009931.1 Do020824.1 Do005118.1 Do003735.1 Do004791.1 Do026545.1 Do024590.1 Do023329.1 Do021200.1 Do001983.1 Do009793.1 Do007246.1 Do017175.1
Do015097.1 Do005209.1 Do000054.1 Do015386.1 Do016049.1 Do028791.1 Do026887.1 Do016053.1 Do006336.1 Do019262.1 Do010500.1 Do027452.1 Do029817.1 Do013109.1 Do006331.1 Do023167.1 Do016863.1 Do018200.1 Do012656.1 Do025949.1 Do010346.1 Do002489.1 Do019831.1 Do000199.1 Do007168.1
Do023667.1 Do015579.1 Do015713.1 Do023185.1 Do004658.1 Do012313.1 Do008876.1 Do002574.1 Do003122.1 Do018098.1 Do002171.1 Do007453.1 Do007493.1 Do006756.1 Do006521.1 Do004928.1 Do017188.1 Do002450.1 Do003324.1 Do007062.1 Do019337.1 Do006011.1 Do001210.1 Do005304.1 Do026212.1
Do003690.1 Do000347.1 Do003885.1 Do017491.1 Do014420.1 Do022037.1 Do025600.1 Do016254.1 Do009100.1 Do026234.1 Do013560.1 Do026908.1 Do023896.1 Do007562.1 Do017417.1 Do019585.1 Do022202.1 Do012540.1 Do013228.1 Do009932.1 Do019339.1 Do002502.1 Do003743.1 Do002526.1 Do015922.1
Do014774.1 Do016230.1 Do005974.1 Do000658.1 Do002183.1 Do020931.1 Do007615.1 Do025964.1 Do011304.1 Do017101.1 Do007112.1 Do014009.1 Do006773.1 Do000978.1 Do029091.1 Do005167.1 Do001508.1 Do006353.1 Do013369.1 Do017313.1 Do023038.1 Do019527.1 Do005227.1 Do017062.1 Do003910.1
Do001050.1 Do002304.1 Do022162.1 Do019541.1 Do011623.1 Do021236.1 Do016213.1 Do015571.1 Do017418.1 Do020476.1 Do017086.1 Do012484.1 Do008585.1 Do027723.1 Do010873.1 Do016918.1 Do003867.1 Do011180.1 Do003383.1 Do011732.1 Do001823.1 Do000791.1 Do010591.1 Do016198.1 Do017621.1
Do008017.1 Do004648.1 Do018822.1 Do021283.1 Do024659.1 Do000143.1 Do021507.1 Do010104.1 Do015837.1 Do005720.1 Do020356.1 Do011856.1 Do010083.1 Do012828.1 Do015696.1 Do009914.1 Do011323.1 Do002620.1 Do001463.1 Do026996.1 Do011486.1 Do024669.1 Do010991.1 Do008802.1 Do015265.1
Do025005.1 Do018393.1 Do014282.1 Do001787.1 Do024521.1 Do020878.1 Do002764.1 Do024758.1 Do002400.1 Do010509.1 Do014198.1 Do022664.1 Do026843.1 Do016940.1 Do026491.1 Do013014.1 Do003722.1 Do003073.1 Do004340.1 Do006437.1 Do021873.1 Do004378.1 Do011341.1 Do000393.1 Do007527.1
Do004580.1 Do023663.1 Do002549.1 Do025679.1 Do020405.1 Do016641.1 Do025983.1 Do009084.1 Do023553.1 Do001379.1 Do010428.1 Do021803.1 Do000524.1 Do000378.1 Do013268.1 Do003103.1 Do026497.1 Do015344.1 Do001023.1 Do013258.1 Do018140.1 Do001606.1 Do027491.1 Do028011.1 Do020700.1
Do004770.1 Do011545.1 Do009095.1 Do013993.1 Do014157.1 Do019157.1 Do018618.1 Do014676.1 Do008370.1 Do008744.1 Do007011.1 Do021787.1 Do016377.1 Do007716.1 Do022033.1 Do024988.1 Do016876.1 Do025932.1 Do020593.1 Do013120.1 Do001240.1 Do011292.1 Do009265.1 Do003399.1 Do013652.1
Do026634.1 Do009042.1 Do015147.1 Do016690.1 Do001780.1 Do006369.1 Do013144.1 Do004376.1 Do016925.1 Do024575.1 Do022623.1 Do016285.1 Do007870.1 Do000684.1 Do004235.1 Do009784.1 Do021890.1 Do007448.1 Do003220.1 Do016681.1 Do019865.1 Do003274.1 Do010792.1 Do001021.1 Do006446.1
Do001696.1 Do007860.1 Do007754.1 Do015197.1 Do010954.1 Do009066.1 Do008539.1 Do025296.1 Do018714.1 Do000605.1 Do023253.1 Do001573.1 Do018801.1 Do027457.1 Do008052.1 Do002728.1 Do003728.1 Do000286.1 Do008120.1 Do017618.1 Do012780.1 Do020469.1 Do003193.1 Do017648.1 Do008452.1
Do003456.1 Do007606.1 Do005464.1 Do017303.1 Do003615.1 Do011874.1 Do009922.1 Do020373.1 Do014047.1 Do014928.1 Do016253.1 Do028088.1 Do026014.1 Do020644.1 Do021620.1 Do006472.1 Do009667.1 Do022601.1 Do007097.1 Do016447.1 Do019836.1 Do021610.1 Do003535.1 Do023083.1 Do003947.1
Do017750.1 Do003050.1 Do017260.1 Do011629.1 Do010879.1 Do016516.1 Do005753.1 Do019962.1 Do023589.1 Do022409.1 Do024688.1 Do016714.1 Do006519.1 Do008720.1 Do028466.1 Do012672.1 Do026427.1 Do009545.1 Do024826.1 Do005628.1 Do003494.1 Do028209.1 Do027686.1 Do014154.1 Do004817.1
Do020543.1 Do006438.1 Do002921.1 Do003889.1 Do008924.1 Do019745.1 Do002546.1 Do008285.1 Do015024.1 Do012170.1 Do011468.1 Do018746.1 Do000520.1 Do000088.1 Do004819.1 Do015162.1 Do019972.1 Do003773.1 Do002461.1 Do016407.1 Do001275.1 Do018262.1 Do024857.1 Do003537.1 Do019079.1
Do016465.1 Do010735.1 Do011458.1 Do024117.1 Do010520.1 Do005902.1 Do003689.1 Do017402.1 Do028103.1 Do013976.1 Do004797.1 Do001755.1 Do018201.1 Do002054.1 Do013484.1 Do015277.1 Do003697.1 Do000736.1 Do012617.1 Do015134.1 Do003243.1 Do010998.1 Do023729.1 Do011512.1 Do006632.1
Do011242.1 Do006312.1 Do009012.1 Do004280.1 Do009065.1 Do007808.1 Do005345.1 Do024714.1 Do019331.1 Do021687.1 Do013686.1 Do022064.1 Do019526.1 Do023528.1 Do003986.1 Do002692.1 Do004768.1 Do002569.1 Do010165.1 Do013132.1 Do019707.1 Do005525.1 Do002962.1 Do011562.1 Do025199.1
Do018305.1 Do015233.1 Do019041.1 Do027709.1 Do001157.1 Do026453.1 Do027993.1 Do018118.1 Do020973.1 Do022363.1 Do003214.1 Do024319.1 Do015408.1 Do010437.1 Do007118.1 Do006118.1 Do010477.1 Do010222.1 Do010159.1 Do005160.1 Do014657.1 Do020101.1 Do009485.1 Do007041.1 Do021270.1
Do012481.1 Do021235.1 Do003707.1 Do001413.1 Do021952.1 Do028230.1 Do015789.1 Do010275.1 Do017266.1 Do021765.1 Do005439.1 Do018213.1 Do017320.1 Do007057.1 Do013864.1 Do014246.1 Do012237.1 Do002733.1
